DNA damage response > DNA damage sensing and signalling > DNA damage checkpoint activation > 9-1-1 DNA damage sensor complex > component RAD9
Coffea canephora, MapMan bin assignment (PLAZA 5.0)

Identifier: 14.1.3.2.1
Parent bin: DNA damage response > DNA damage sensing and signalling > DNA damage checkpoint activation > 9-1-1 DNA damage sensor complex

Genes assigned to this bin (1):
- Cc02_g33090
